# Proteasome - Encephalitozoon hellem
KEGG pathway ehe03050
Organism: Encephalitozoon hellem (Eukaryotes > Fungi > Fungi incertae sedis > Microsporidia)
Genes are placed on KEGG's reference pathway by orthology. The organism may not use every step.
Class: Genetic Information Processing > Folding, sorting and degradation

Genes:
* EHEL_051670: PCI domain-containing protein [K03033]
* EHEL_051180: putative proteasome regulatory complex component [K03035]
* EHEL_070560: 26S proteasome regulatory complex protein [K03036]
* EHEL_100170: 26S proteasome regulatory complex subunit Rpn7 [K03037]
* EHEL_040340: proteasome 26S non-ATPase subunit 7 [K03038]
* EHEL_111850: hypothetical protein [K03039]
* EHEL_110440: proteasome regulatory subunit [K03030]
* EHEL_100420: 26S proteasome regulatory complex subunit RPN10/PSMD4 [K03029]
* EHEL_040240: 26S proteasome regulatory complex protein [K03028]
* EHEL_020400: 26S proteasome regulatory complex protein [K03032]
* EHEL_031250: ATP-dependent 26S proteasome regulatory subunit 7 [K03061]
* EHEL_071620: 26 proteosome regulatory subunit 4 [K03062]
* EHEL_091880: ATP-dependent 26S proteasome regulatory subunit [K03066]
* EHEL_070140: ATP-dependent 26S proteasome regulatory subunit [K03064]
* EHEL_101440: ATP-dependent 26S proteasome regulatory subunit [K03065]
* EHEL_081920: ATP-dependent 26S proteasome regulatory subunit [K03063]
* EHEL_100100: ATP-dependent 26S proteasome regulatory subunit [K03063]
* EHEL_100550: 20S proteasome subunit alpha [K02730; EC 3.4.25.1]
* EHEL_081550: type-2 proteasome subunit alpha [K02726; EC 3.4.25.1]
* EHEL_051460: proteasome alpha subunit [K02728; EC 3.4.25.1]
* EHEL_071030: proteasome subunit alpha [K02731; EC 3.4.25.1]
* EHEL_051530: putative proteasome alpha subunit [K02729; EC 3.4.25.1]
* EHEL_111560: putative proteasome [K02725; EC 3.4.25.1]
* EHEL_090310: proteasome subunit alpha [K02727; EC 3.4.25.1]
* EHEL_101470: proteasome beta type-6 subunit [K02738; EC 3.4.25.1]
* EHEL_090690: proteasome subunit beta type-7 [K02739; EC 3.4.25.1]
* EHEL_020270: proteasome beta type-3 subunit [K02735; EC 3.4.25.1]
* EHEL_080200: proteasome subunit beta type-2 [K02734; EC 3.4.25.1]
* EHEL_081820: type-5 proteasome subunit beta [K02737; EC 3.4.25.1]
* EHEL_071380: proteasome subunit beta type-1 [K02732; EC 3.4.25.1]
* EHEL_050330: proteasome beta type-4 subunit [K02736; EC 3.4.25.1]
